# Coenzyme metabolism > tetrapyrrol biosynthesis

Organism: Tripterygium wilfordii
Source: MapMan bin assignment (PLAZA 5.0)

Coenzyme metabolism > tetrapyrrol biosynthesis > 5-aminolevulinic acid formation (8):
TWI14G0995, TWI18G1464, TWI56G0002, TWI59G1375, TWI23G0003, TWI23G0168, TWI39G0681, TWI12G0875

Coenzyme metabolism > tetrapyrrol biosynthesis > uroporphyrinogen III formation (5):
- TWI56G0230
- TWI12G0055
- TWI60G1334
- TWI32G0928
- TWI75G1091

Coenzyme metabolism > tetrapyrrol biosynthesis > siroheme biosynthesis (3):
TWI12G0687, TWI74G0716, TWI77G0271

Coenzyme metabolism > tetrapyrrol biosynthesis > protoporphyrin IX formation (6):
TWI60G0112, TWI59G0782, TWI38G2127, TWI73G0340, TWI14G0972, TWI09G0265

Coenzyme metabolism > tetrapyrrol biosynthesis > heme biosynthesis and modification (7):
- TWI34G0734
- TWI79G0828
- TWI32G1042
- TWI34G1679
- TWI36G0881
- TWI79G0872
- TWI31G0257

Identifier: 7.12
Parent bin: Coenzyme metabolism
Child terms with annotated genes: Coenzyme metabolism > tetrapyrrol biosynthesis > 5-aminolevulinic acid formation (8); Coenzyme metabolism > tetrapyrrol biosynthesis > uroporphyrinogen III formation (5); Coenzyme metabolism > tetrapyrrol biosynthesis > siroheme biosynthesis (3); Coenzyme metabolism > tetrapyrrol biosynthesis > protoporphyrin IX formation (6); Coenzyme metabolism > tetrapyrrol biosynthesis > heme biosynthesis and modification (7)
